Amino acid metabolism > biosynthesis > aspartate family > aspartate-derived amino acids > lysine > diaminopimelate epimerase
Durio zibethinus, MapMan bin assignment (PLAZA 5.0)

Identifier: 4.1.2.2.3.4
Parent bin: Amino acid metabolism > biosynthesis > aspartate family > aspartate-derived amino acids > lysine

Genes assigned to this bin (1):
- Duzib093G1125
